Organism: Arcticibacterium luteifluviistationis. Proteins placed by automatic annotation (unreviewed entries).

Sub-pathway: sn-glycerol 3-phosphate from glycerol
Step 1 of 1: glycerol kinase (EC 2.7.1.30). Genes: glpK (DJ013_15365, A0A2Z4GI00)
  glycerol + ATP = sn-glycerol 3-phosphate + ADP + H(+) [RHEA:21644]

Pathway: glycerol degradation via glycerol kinase pathway (polyol metabolism) in Arcticibacterium luteifluviistationis.
